XMP biosynthesis via salvage pathway in Vibrio qinghaiensis

Class: Purine metabolism. Proteins placed by automatic annotation (unreviewed entries).

Sub-pathway: XMP from xanthine
Step 1 of 1: xanthine phosphoribosyltransferase (EC 2.4.2.22); hypoxanthine phosphoribosyltransferase (EC 2.4.2.8). Genes: gpt (CCZ37_09990, A0A223MZA7)
  XMP + diphosphate = xanthine + 5-phospho-alpha-D-ribose 1-diphosphate [RHEA:10800]
  IMP + diphosphate = hypoxanthine + 5-phospho-alpha-D-ribose 1-diphosphate [RHEA:17973]
  GMP + diphosphate = guanine + 5-phospho-alpha-D-ribose 1-diphosphate [RHEA:25424]
